Organism: Erythrobacter litoralis HTCC2594. Proteins placed by automatic annotation (unreviewed entries).

Member: 4-hydroxybenzoate polyprenyltransferase (EC 2.5.1.39). Genes: ubiA (ELI_02925, Q2NCB4)
  all-trans-octaprenyl diphosphate + 4-hydroxybenzoate = 4-hydroxy-3-(all-trans-octaprenyl)benzoate + diphosphate [RHEA:27782]
Member: 2-methoxy-6-polyprenyl-1,4-benzoquinol methylase (EC 2.1.1.201); demethylmenaquinone methyltransferase (EC 2.1.1.163). Genes: ubiE (ELI_10550, Q2N7Y9)
  a 2-methoxy-6-(all-trans-polyprenyl)benzene-1,4-diol + S-adenosyl-L-methionine = a 5-methoxy-2-methyl-3-(all-trans-polyprenyl)benzene-1,4-diol + S-adenosyl-L-homocysteine + H(+) [RHEA:28286]
  a 2-demethylmenaquinol + S-adenosyl-L-methionine = a menaquinol + S-adenosyl-L-homocysteine + H(+) [RHEA:42640]
Member: 3-demethylubiquinol 3-O-methyltransferase (EC 2.1.1.64); 2-polyprenyl-6-hydroxyphenol methylase (EC 2.1.1.222). Genes: ubiG (ELI_14535, Q2N5P2)
  a 3-demethylubiquinol + S-adenosyl-L-methionine = a ubiquinol + S-adenosyl-L-homocysteine + H(+) [RHEA:44380]
  a 3-(all-trans-polyprenyl)benzene-1,2-diol + S-adenosyl-L-methionine = a 2-methoxy-6-(all-trans-polyprenyl)phenol + S-adenosyl-L-homocysteine + H(+) [RHEA:31411]
Member: 3-demethoxyubiquinol 3-hydroxylase (EC 1.14.99.60). Genes: coq7 (ELI_13255, Q2N6E8)
  a 5-methoxy-2-methyl-3-(all-trans-polyprenyl)benzene-1,4-diol + AH2 + O2 = a 3-demethylubiquinol + A + H2O [RHEA:50908]
Other members. Genes: ELI_10545 (Q2N7Z0), ELI_09140 (Q2N8S1)

Pathway: ubiquinone biosynthesis (cofactor biosynthesis) in Erythrobacter litoralis HTCC2594.
